Organism: Fusarium denticulatum. Proteins placed by automatic annotation (unreviewed entries).

Sub-pathway: L-glutamate from 2-oxoglutarate and L-glutamine (NAD(+) route)
Step 1 of 1: glutamate synthase (NADH) (EC 1.4.1.14). Genes: FDENT_8288 (A0A8H5U5A8)
  2 L-glutamate + NAD(+) = L-glutamine + 2-oxoglutarate + NADH + H(+) [RHEA:13753]

Pathway: L-glutamate biosynthesis via GLT pathway (amino-acid biosynthesis) in Fusarium denticulatum.
